MapMan bin: Photosynthesis > photorespiration > glycine cleavage system > P-protein glycine dehydrogenase component
Species: Ostreococcus lucimarinus
Database: MapMan bin assignment (Mercator4 X4, Ensembl Plants 39)
Identifier: 1.3.4.1
Parent bin: Photosynthesis > photorespiration > glycine cleavage system

Genes assigned to this bin (1):
- OSTLU_26284 (predicted protein)
